MapMan bin: Solute transport > carrier-mediated transport > phosphate transporter (PHT2)
Species: Citrus clementina
Database: MapMan bin assignment (PLAZA 5.0)
Identifier: 24.2.17
Parent bin: Solute transport > carrier-mediated transport

Genes assigned to this bin (1):
- LOC18045074 (inorganic phosphate transporter 2-1, chloroplastic)
